Pathway: Penicillin and cephalosporin biosynthesis - Alloyangia pacifica
KEGG pathway ypac00311
Organism: Alloyangia pacifica (Prokaryotes > Bacteria > Alphaproteobacteria > Alloyangia)
The steps and any description are KEGG's general ones. This genome's genes are matched to them by orthology.
Only part of this genome's gene assignments is listed here.
Class: Metabolism > Biosynthesis of other secondary metabolites

Penicillins (Penams) and cephalosporins (cephems) are beta-lactam antibiotics containing 6-aminopenicillanate (6-APA) and 7-aminocephalosporanate (7-ACA) nuclei, respectively. 6-APA and 7-ACA are key intermediates for a variety of semisynthetic penicillin and cephalosporin derivatives. Penicillins are produced only by fungi, while cephalosporins (including cephamycins) are produced by fungi and bacteria. Both antibiotics are synthesized from L-2-aminoadipate, L-cysteine and L-valine through a common pathway. It starts with the condensation of these three amino acids by the non-ribosomal peptide synthetase to form the tripeptide delta-(L-2-aminoadipyl)-L-cysteinyl-D-valine (ACV). The linear ACV tripeptide is then converted to bicyclic isopenicillin N by isopenicillin N synthase, in which the beta-lactam ring is formed. Isopenicillin N is the branch point of penicillin and cephalosporin pathways.

## Reactions
  Penicillin => 6-Aminopenicillanate. Penicillin + H2O <=> Carboxylate + 6-Aminopenicillanate (R02170, EC 3.5.1.11). Catalysed by penicillin G amidase: CEW88_08145.
  Penicillin => Penicilloic acid. Penicillin + H2O <=> Penicilloic acid (R06363, EC 3.5.2.6). Catalysed by beta-lactamase class A: CEW88_03825.
